Organism: Ornithorhynchus anatinus. Proteins placed by automatic annotation (unreviewed entries).

Member: molybdopterin synthase sulfurtransferase (EC 2.8.1.11); molybdopterin-synthase adenylyltransferase (EC 2.7.7.80). Genes: MOCS3 (A0A6I8P275)
  [molybdopterin-synthase sulfur-carrier protein]-C-terminal Gly-Gly-AMP + S-sulfanyl-L-cysteinyl-[cysteine desulfurase] + AH2 = [molybdopterin-synthase sulfur-carrier protein]-C-terminal-Gly-aminoethanethioate + L-cysteinyl-[cysteine desulfurase] + A + AMP + 2 H(+) [RHEA:48612]
  [molybdopterin-synthase sulfur-carrier protein]-C-terminal Gly-Gly + ATP + H(+) = [molybdopterin-synthase sulfur-carrier protein]-C-terminal Gly-Gly-AMP + diphosphate [RHEA:43616]
Member: tRNA carboxymethyluridine synthase (EC 2.3.1.311). Genes: ELP3 (A0A6I8NWR0)
  uridine(34) in tRNA + acetyl-CoA + S-adenosyl-L-methionine + H2O = 5-(carboxymethyl)uridine(34) in tRNA + 5'-deoxyadenosine + L-methionine + CoA + 2 H(+) [RHEA:61020]
Other members. Genes: URM1 (F6U0B5), ELP4 (F6W0H7), ELP1 (F6Z002), ELP2 (F7E8T9), CTU2 (F7GBQ9), ELP5 (K7EGD5), CTU1 (A0A6I8NIT2), ENSOANG00000043868.1 (A0A6I8PBL4)

Pathway: 5-methoxycarbonylmethyl-2-thiouridine-tRNA biosynthesis (trna modification) in Ornithorhynchus anatinus.
